One subsystem of Gut microbiome atlas model msp_0435, a genome-scale metabolic model of unclassified Oscillibacter (metagenomic species pangenome msp_0435): 7 reactions.
The model file names no subsystems; reactions are grouped by the subsystem or pathway that their identifiers have in BiGG, VMH, KEGG or MetaCyc, so a group may be only a fragment of its pathway.

1. L-Phenylalanine:2-oxoglutarate aminotransferase, EC 2.6.1.1, 2.6.1.1, 2.6.1.9, 2.6.1.5, 2.6.1.57, 2.6.1.58, 2.6.1.9
   2-Oxoglutarate + L-Phenylalanine <=> L-Glutamate + Phenylpyruvate  (cytosol)

2. N-Benzoylglycine amidohydrolase, EC 3.5.1.32
   H2O + Hippurate <=> Glycine + Benzoate  (cytosol)

3. 2-phenylacetamide amidohydrolase, EC 3.5.1.4
   H2O + H+ + 2-Phenylacetamide <=> NH3 + PACT  (cytosol)

4. Phenylacetate:CoA ligase, EC 6.2.1.30
   ATP + CoA + PACT => PPi + AMP + Phenylacetyl-CoA  (cytosol)

5. 2-hydroxy-6-ketonona-2,4-dienedioic acid hydrolase, EC 3.7.1.-
   H2O + 2-Hydroxy-6-oxonona-2,4-diene-1,9-dioate => Succinate + H+ + Oxopent-4-enoate  (cytosol)

6. 2-hydroxy-6-ketononotrienedioate hydrolase, EC 3.7.1.-
   H2O + 2-Hydroxy-6-ketononatrienedioate => H+ + Fumarate + Oxopent-4-enoate  (cytosol)

7. (S)-3-hydroxyacyl-CoA:NAD+ oxidoreductase, EC 1.1.1.35
   NADH + H+ + 3-Oxoadipyl-CoA => NAD + (3S)-3-Hydroxyadipyl-CoA  (cytosol)

Subsystem: Phenylalanine metabolism